cyanidin 3,7-diglucoside polyacylation biosynthesis

Organism: Prunus avium
Source: SweetcherryCyc enzyme list, placed on PMN pathways by enzyme name (computationally predicted pathway/genome database)

Steps:
1. cyanidin 3,7-di-O-β-D-glucoside + 1-O-4-hydroxybenzoyl-β-D-glucose => cyanidin 3-O-glucoside-7-O-(6-O-(p-hydroxybenzoyl)-glucoside) + D-glucopyranose (EC 2.3.1.-; RXN-15372)
   enzyme: cyanidin 3,7-diglucoside acyltransferase, encoded by PAV_SC0001009.1_G480.1.MK, PAV_SC0001009.1_G490.1.MK, PAV_SC0001009.1_G500.1.MK, PAV_SC0001009.1_G510.1.MK, PAV_SC0001009.1_G520.1.BR, PAV_SC0001126.1_G260.1.MK, PAV_SC0000142.1_G030.1.MK, PAV_SC0000625.1_G200.1.MK
2. cyanidin 3-O-glucoside-7-O-(6-O-(p-hydroxybenzoyl)-glucoside) + 1-O-4-hydroxybenzoyl-β-D-glucose => cyanidin 3-O-glucoside-7-O-(6-O-(4-O-(glucosyl)-oxybenzoyl)-glucoside) + 4-hydroxybenzoate + H+ (EC 2.4.1.-; RXN-15373)
   no enzyme is linked to this step in the database
3. cyanidin 3-O-glucoside-7-O-(6-O-(4-O-(glucosyl)-oxybenzoyl)-glucoside) + 1-O-4-hydroxybenzoyl-β-D-glucose => cyanidin 3-O-glucoside-7-O-(6-O-(4-O-(6-O-(p-hydroxybenzoyl)-glucosyl)-oxybenzoyl)-glucoside) + D-glucopyranose (EC 2.3.1.-; RXN-15374)
   enzyme: cyanidin 3-O-glucoside-7-O-(6-O-(4-O-(glucosyl)-oxybenzoyl)-glucoside) acyltransferase, encoded by PAV_SC0001009.1_G480.1.MK, PAV_SC0001009.1_G490.1.MK, PAV_SC0001009.1_G500.1.MK, PAV_SC0001009.1_G510.1.MK, PAV_SC0001009.1_G520.1.BR, PAV_SC0001126.1_G260.1.MK, PAV_SC0000142.1_G030.1.MK, PAV_SC0000625.1_G200.1.MK

Genes (8): PAV_SC0001009.1_G480.1.MK, PAV_SC0001009.1_G490.1.MK, PAV_SC0001009.1_G500.1.MK, PAV_SC0001009.1_G510.1.MK, PAV_SC0001009.1_G520.1.BR, PAV_SC0001126.1_G260.1.MK, PAV_SC0000142.1_G030.1.MK, PAV_SC0000625.1_G200.1.MK

Identifier: PWY-7464
Pathway class: Anthocyanin Biosynthesis
Linked pathways: cyanidin 3,7-di-O-β-D-glucoside -> cyanidin diglucoside biosynthesis (acyl-glucose dependent)
Expected taxonomic range: Magnoliopsida
Expected taxonomic range: Magnoliopsida
References: PMID 19554240, 7763601, 20971893, 22673029, 24179131

Summary (from the reference record of this pathway):
The occurrence of 7-polyacylated anthocyanins as the main pigments inducing blue color(s) in flowers has been reported from various plant families [PMID 19554240]. Many of them are delphinidin derivatives which have been found in the Campanulaceae family, for instance violdelphin (see violdelphin biosynthesis) [PMID 7763601]. The formation of this pigment, i.e. violdelphin is different from the anthocyanin 3,5-glucoside derivatives, for instance found in the Gentianaceae family (see gentiodelphin biosynthesis) where gentiodelphin fulfills the same function as violdelphin in conferring blue flower colors to this species. The formation of 7-polyacylated cyanidins (this pathway) has its beginning with cyanidin 3,7-di-O-β-D-glucoside which has been formed as a crucial compound before [PMID 20971893, 22673029] (see cyanidin diglucoside biosynthesis (acyl-glucose dependent)). The progression of the cyanidin 3,7-diglucoside polyacylation biosynthesis has been elucidated by enzymes isolated from sepals of Delphinium grandiflorum assayed with cyanidin 3,7-diglucoside derivative intermediates deduced from the delphinidin 3-rutinoside 7-diglucosides of the violdelphin biosynthesis. The noteworthiness of this pathway is the utilization of one acyl-glucose donor, i.e. 1-O-4-hydroxybenzoyl-β-D-glucose by both glucosyltransferases and acetyltransferases which further furnish the cyanidin 7-O-side chain. The donor provides both glucosyl- and p-hydroxybenzoyl groups and in doing so serves as a zwitter donor in the cyanidin 3,7-diglucoside polyacylation biosynthesis [PMID 24179131]. The two acylation steps in the pathway, i.e. the conversion of cyanidin 3,7-di-O-β-D-glucoside to cyanidin 3-O-glucoside-7-O-(6-O-(p-hydroxybenzoyl)-glucoside) and cyanidin 3-O-glucoside-7-O-(6-O-(4-O-(glucosyl)-oxybenzoyl)-glucoside) to cyanidin 3-O-glucoside-7-O-(6-O-(4-O-(6-O-(p-hydroxybenzoyl)-glucosyl)-oxybenzoyl)-glucoside) have been demonstrated in crude extracts from sepals of Delphinium grandiflorum. Although the cDNA (SCPL2) for the acyl-glucose dependent anthocyanin glucoside(s) acyltransferase was obtained the expression in an recombinant organism failed but its molecular function could be confirmed in vivo in white Delphinium varieties where the gene was absent [PMID 24179131]. Two cDNA's encoding for the acyl-glucose dependent anthocyanin 7-O-(6-O-(p-hydroxybenzoyl)-glucoside) glucosyltransferase catalyzing the conversion of cyanidin 3-O-glucoside-7-O-(6-O-(p-hydroxybenzoyl)-glucoside) to cyanidin 3-O-glucoside-7-O-(6-O-(4-O-(glucosyl)-oxybenzoyl)-glucoside) were also isolated, expressed in E. coli and biochemically identified. Both, glucosyltransferase and acyltransferase were localized to the vacuole which coincides with the localization of violdelphin [PMID 24179131] and the occurrence of other enzymes of the pathway [PMID 20971893, 22673029].
